reactive oxygen species degradation

Organism: Arabidopsis lyrata
Source: AlyrataCyc enzyme list, placed on PMN pathways by enzyme name (computationally predicted pathway/genome database)

Reactions in order:
[superoxide radicals degradation]
1. 2 superoxide + 2 H+ => hydrogen peroxide + dioxygen (EC 1.15.1.1; SUPEROX-DISMUT-RXN; location: periplasm (sensu Gram-negative Bacteria), cytosol)
   enzyme: superoxide dismutase, encoded by AL7G28050, AL3G22460, AL6G29300, AL6G34570, AL3G20170, AL4G21940, AL5G37680, AL8G25350, AL1G19260
2. 2 hydrogen peroxide => 2 H2O + dioxygen (EC 1.11.1.6, 1.11.1.21; CATAL-RXN; location: periplasm (sensu Gram-negative Bacteria), cytosol)
   enzyme: catalase, encoded by AL7G16130, AL1G33590, AL1G33580
3. hydrogen peroxide + Fe2+ => hydroxyl radical + OH- + Fe3+ (RXN-12540; spontaneous)
   follows step 1
4. 2 glutathione + hydrogen peroxide => glutathione disulfide + 2 H2O (EC 1.11.1.9; GLUTATHIONE-PEROXIDASE-RXN)
   enzyme: glutathione peroxidase, encoded by AL7G20100, AL6G46180, AL762U10010, AL4G42030, AL2G11760, AL4G16210, AL4G47740, AL5G45900, AL4G25810, AL4G25820, AL4G26830
   follows step 1

Genes (23): AL7G28050, AL3G22460, AL6G29300, AL6G34570, AL3G20170, AL4G21940, AL5G37680, AL8G25350, AL1G19260, AL7G16130, AL1G33590, AL1G33580, AL7G20100, AL6G46180, AL762U10010, AL4G42030, AL2G11760, AL4G16210, AL4G47740, AL5G45900, AL4G25810, AL4G25820, AL4G26830

Identifier: DETOX1-PWY-1
Synonyms: removal of superoxide radicals
Pathway class: Reactive Oxygen Species Degradation
Sub-pathways: superoxide radicals degradation
Evidence in the reference record: computational
